Organism: Oleispira antarctica RB-8. Proteins placed by automatic annotation (unreviewed entries).

Sub-pathway: L-cysteine from L-serine
Step 2 of 2: cysteine synthase (EC 2.5.1.47). Genes: cysK (OLEAN_C23390, R4YNX5), cysM (OLEAN_C14680, R4YTB4)
  O-acetyl-L-serine + hydrogen sulfide = L-cysteine + acetate [RHEA:14829]

Pathway: L-cysteine biosynthesis (amino-acid biosynthesis) in Oleispira antarctica RB-8.
